Pyrroloquinoline quinone biosynthesis in Marinobacter maroccanus

Class: Cofactor biosynthesis. Proteins placed by automatic annotation (unreviewed entries).

Member: pyrroloquinoline-quinone synthase (EC 1.3.3.11). Genes: pqqC (KEHDKFFH_10125, A0A2S5ZAQ1)
  6-(2-amino-2-carboxyethyl)-7,8-dioxo-1,2,3,4,7,8-hexahydroquinoline-2,4-dicarboxylate + 3 O2 = pyrroloquinoline quinone + 2 H2O2 + 2 H2O + H(+) [RHEA:10692]
Member: PqqA peptide cyclase (EC 1.21.98.4). Genes: pqqE (KEHDKFFH_10115, A0A2S5ZAC0)
  [PQQ precursor protein] + S-adenosyl-L-methionine = E-Y cross-linked-[PQQ precursor protein] + 5'-deoxyadenosine + L-methionine + H(+) [RHEA:56836]
Other members. Genes: pqqB (KEHDKFFH_10130, A0A2S5ZA64), pqqD (KEHDKFFH_10120, A0A2S5ZAB0), pqqA (KEHDKFFH_10135, A0A2S5ZAD5)
